L-threonine degradation via oxydo-reductase pathway in Chromobacterium violaceum

Class: Amino-acid degradation. Proteins placed by automatic annotation (unreviewed entries).

Sub-pathway: glycine from L-threonine
Step 1 of 2: L-threonine 3-dehydrogenase (EC 1.1.1.103). Genes: tdh (CBW21_15435, A0A1R0MU79)
  L-threonine + NAD(+) = (2S)-2-amino-3-oxobutanoate + NADH + H(+) [RHEA:13161]
Step 2 of 2: glycine C-acetyltransferase (EC 2.3.1.29). Genes: kbl (CBW21_15440, A0A202B6S8)
  glycine + acetyl-CoA = (2S)-2-amino-3-oxobutanoate + CoA [RHEA:20736]
